One subsystem of AGORA2 Eggerthella lenta A2, a genome-scale metabolic model of Eggerthella lenta A2, version 2.01: 5 reactions and 22 genes.

1. D-Arabinonate hydro-lyase
   D-Arabinonate ⇌ 2-Dehydro-3-deoxy-D-xylonate + Water  (cytosol)
   Genes: Eggerthella_lenta_A2.CDS.975_CDS or Eggerthella_lenta_A2.CDS.975

2. L-arabinitol:NADP oxidoreductase, EC 1.1.1.21
   L-arabinitol + Nicotinamide adenine dinucleotide phosphate ⇌ L-arabinose + proton + Nicotinamide adenine dinucleotide phosphate - reduced  (cytosol)
   Genes: Eggerthella_lenta_A2.CDS.1600 or Eggerthella_lenta_A2.CDS.1600_CDS
   MetaNetX MNXR757

3. UDP galactose:undecaprenyl-phosphate galactose phosphotransferase
   Undecaprenyl phosphate + UDP-D-galactose(2-) ⇌ alpha-D-Galactosyl-diphosphoundecaprenol + UMP  (cytosol)
   Genes: Eggerthella_lenta_A2.CDS.1920 or Eggerthella_lenta_A2.CDS.1766_CDS or Eggerthella_lenta_A2.CDS.2596 or Eggerthella_lenta_A2.CDS.2596_CDS or Eggerthella_lenta_A2.CDS.1766 or Eggerthella_lenta_A2.CDS.2625_CDS or Eggerthella_lenta_A2.CDS.2625 or Eggerthella_lenta_A2.CDS.1811_CDS or Eggerthella_lenta_A2.CDS.756_CDS or Eggerthella_lenta_A2.CDS.756 or Eggerthella_lenta_A2.CDS.1811 or Eggerthella_lenta_A2.CDS.1920_CDS

4. UDPglucoseNAD+ oxidoreductase, EC 1.1.1.22
   Water + 2 Nicotinamide adenine dinucleotide + UDPglucose ⇌ 3 proton + 2 Nicotinamide adenine dinucleotide - reduced + UDP-D-glucuronate  (cytosol)
   Genes: Eggerthella_lenta_A2.CDS.773_CDS or Eggerthella_lenta_A2.CDS.1808 or Eggerthella_lenta_A2.CDS.773 or Eggerthella_lenta_A2.CDS.1808_CDS
   MetaNetX MNXR70030

5. xylose isomerase, EC 5.3.1.5
   aldehydo-D-xylose ⇌ D-xylulose  (cytosol)
   Genes: Eggerthella_lenta_A2.CDS.215 or Eggerthella_lenta_A2.CDS.215_CDS
   MetaNetX MNXR93714

Genes: Eggerthella_lenta_A2.CDS.975_CDS, Eggerthella_lenta_A2.CDS.975, Eggerthella_lenta_A2.CDS.1600, Eggerthella_lenta_A2.CDS.1600_CDS, Eggerthella_lenta_A2.CDS.1920, Eggerthella_lenta_A2.CDS.1766_CDS, Eggerthella_lenta_A2.CDS.2596, Eggerthella_lenta_A2.CDS.2596_CDS, Eggerthella_lenta_A2.CDS.1766, Eggerthella_lenta_A2.CDS.2625_CDS, Eggerthella_lenta_A2.CDS.2625, Eggerthella_lenta_A2.CDS.1811_CDS, Eggerthella_lenta_A2.CDS.756_CDS, Eggerthella_lenta_A2.CDS.756, Eggerthella_lenta_A2.CDS.1811, Eggerthella_lenta_A2.CDS.1920_CDS, Eggerthella_lenta_A2.CDS.773_CDS, Eggerthella_lenta_A2.CDS.1808, Eggerthella_lenta_A2.CDS.773, Eggerthella_lenta_A2.CDS.1808_CDS, Eggerthella_lenta_A2.CDS.215, Eggerthella_lenta_A2.CDS.215_CDS

Subsystem: Pentose and glucuronate interconversions